Pantothenate/CoA biosynthesis in Streptosporangium roseum DSM 43021

Genome GCF_000024865.1 (Actinomycetota); 8 of 13 orthologous groups present.

- PanB, Ketopantoate hydroxymethyltransferase (COG0413; EC 2.1.2.11): SROS_RS12545 (WP_012889305.1, 281 aa)
  (6R)-5,10-methylene-5,6,7,8-tetrahydrofolate + 3-methyl-2-oxobutanoate + H2O = 2-dehydropantoate + (6S)-5,6,7,8-tetrahydrofolate
- PanD, Aspartate 1-decarboxylase (COG0853; EC 4.1.1.11): SROS_RS44225 (WP_012895506.1, 142 aa)
  L-aspartate + H(+) = beta-alanine + CO2
- GadA, Aspartate 1-decarboxylase (COG0076; EC 4.1.1.11): SROS_RS05640 (WP_052316878.1, 462 aa), SROS_RS06915 (WP_218919821.1, 470 aa), SROS_RS16595 (WP_012890099.1, 472 aa), SROS_RS22055 (WP_043652588.1, 454 aa), SROS_RS23980 (WP_043652796.1, 105 aa), SROS_RS34320 (WP_012893545.1, 466 aa)
  L-aspartate + H(+) = beta-alanine + CO2
- PanC, Pantothenate synthetase (pantoate--beta-alanine ligase, AMP-forming) (COG0414; EC 6.3.2.1): SROS_RS44230 (WP_012895507.1, 285 aa)
  (R)-pantoate + beta-alanine + ATP = (R)-pantothenate + AMP + diphosphate + H(+)
- CoaA, Pantothenate kinase (COG1072; EC 2.7.1.33): SROS_RS05440 (WP_012887881.1, 310 aa)
  (R)-pantothenate + ATP = (R)-4'-phosphopantothenate + ADP + H(+)
- CoaBC, Phosphopantothenoylcysteine synthetase (COG0452; EC 4.1.1.36;EC 6.3.2.5): SROS_RS08050 (WP_245564585.1, 176 aa), SROS_RS13635 (WP_169369534.1, 401 aa)
  N-[(R)-4-phosphopantothenoyl]-L-cysteine + H(+) = (R)-4'-phosphopantetheine + CO2; (R)-4'-phosphopantothenate + L-cysteine + CTP = N-[(R)-4-phosphopantothenoyl]-L-cysteine + CMP + diphosphate + H(+)
- CoaD, Phosphopantetheine adenylyltransferase (COG0669; EC 2.7.7.3): SROS_RS51750 (WP_012894383.1, 158 aa)
  (R)-4'-phosphopantetheine + ATP + H(+) = 3'-dephospho-CoA + diphosphate
- CoaE, Dephospho-CoA kinase (COG0237; EC 2.7.1.24): SROS_RS14400 (WP_043655609.1, 198 aa)
  3'-dephospho-CoA + ATP = ADP + CoA + H(+)
Not found in this genome: PanE (COG1893), aPPS (COG1701), PanK (COG5146), PoK (COG1829), CAB4 (COG1019)
